Path2Models BMID000000140665: Terpenoid backbone biosynthesis
Organism: Clavispora lusitaniae (strain ATCC 42720)
17 reactions and 17 genes.
The model assigns no subsystems; reactions are grouped by the KEGG pathway of their KEGG reaction, so a group may be only a fragment of its pathway. Arrows are two-way because the pipeline did not curate directions.

1. acetyl-CoA:acetoacetyl-CoA C-acetyltransferase (thioester-hydrolysing, carboxymethyl-forming), EC 2.3.3.10, 4.1.3.5
   H(+) + CoA + (3S)-3-hydroxy-3-methylglutaryl-CoA(5-) ⇌ acetoacetyl-CoA(4-) + H2O + acetyl-CoA(4-)  (intracellular)
   Genes: CLUG_02734

2. Acetyl-CoA:acetyl-CoA C-acetyltransferase, EC 2.3.1.16, 2.3.1.9
   CoA + acetoacetyl-CoA(4-) ⇌ 2 acetyl-CoA(4-)  (intracellular)
   Genes: CLUG_05112

3. (R)-Mevalonate:NADP+ oxidoreductase (CoA acylating), EC 1.1.1.34
   2 H(+) + (3S)-3-hydroxy-3-methylglutaryl-CoA(5-) + 2 NADPH ⇌ CoA + (R)-mevalonate + 2 NADP(+)  (intracellular)
   Genes: CLUG_04490

4. ATP:(R)-mevalonate 5-phosphotransferase, EC 2.7.1.36
   H(+) + (R)-5-phosphonatomevalonate(3-) + ADP ⇌ ATP + (R)-mevalonate  (intracellular)
   Genes: CLUG_05514

5. (R)-Mevalonate:NAD+ oxidoreductase (CoA-acetylating), EC 1.1.1.88
   2 H(+) + 2 NADH(2-) + (3S)-3-hydroxy-3-methylglutaryl-CoA(5-) ⇌ CoA + (R)-mevalonate + 2 NAD(+)  (intracellular)
   Genes: CLUG_04490

6. Isopentenyl-diphosphate delta3-delta2-isomerase, EC 5.3.3.2
   Dimethylallyl diphosphate ⇌ Isopentenyl diphosphate  (intracellular)
   Genes: CLUG_04976

7. ATP:(R)-5-diphosphomevalonate carboxy-lyase (adding ATP; isopentenyl-diphosphate-forming), EC 4.1.1.33
   H(+) + CO(2) + ADP + Isopentenyl diphosphate + phosphate ⇌ ATP + (R)-Mevalonate-5-diphosphate  (intracellular)
   Genes: CLUG_03454

8. ATP:(R)-5-phosphomevalonate phosphotransferase, EC 2.7.4.2
   (R)-Mevalonate-5-diphosphate + ADP ⇌ H(+) + ATP + (R)-5-phosphonatomevalonate(3-)  (intracellular)
   Genes: CLUG_05024

9. GPPSYN-RXN, EC 2.5.1.1, 2.5.1.10, 2.5.1.29
   Dimethylallyl diphosphate + Isopentenyl diphosphate ⇌ Geranyl diphosphate + diphosphate(3-)  (intracellular)
   Genes: CLUG_02611 or CLUG_05935

10. Geranyl-diphosphate:isopentenyl-diphosphate geranyltrans-transferase, EC 2.5.1.1, 2.5.1.10, 2.5.1.29
   Geranyl diphosphate + Isopentenyl diphosphate ⇌ diphosphate(3-) + Farnesyl diphosphate  (intracellular)
   Genes: CLUG_02611 or CLUG_05935

11. trans,trans-Farnesyl-diphosphate:isopentenyl-diphosphate farnesyltranstransferase, EC 2.5.1.29
   Farnesyl diphosphate + Isopentenyl diphosphate ⇌ diphosphate(3-) + Geranylgeranyl diphosphate  (intracellular)
   Genes: CLUG_05935

12. geranylgeranyl-diphosphate:isopentenyl-diphosphate transferase (adding 2 isopentenyl units), EC 2.5.1.82
   Geranylgeranyl diphosphate + 2 Isopentenyl diphosphate ⇌ all-trans-Hexaprenyl diphosphate + 2 diphosphate(3-)  (intracellular)
   Genes: CLUG_04350

13. (2E,6E)-farnesyl-diphosphate:isopentenyl-diphosphate farnesyltranstransferase (adding 3 isopentenyl units), EC 2.5.1.83
   Farnesyl diphosphate + 3 Isopentenyl diphosphate ⇌ all-trans-Hexaprenyl diphosphate + 3 diphosphate(3-)  (intracellular)
   Genes: CLUG_04350

14. (2E,6E)-farnesyl-diphosphate:isopentenyl-diphosphate cistransferase (adding 10-55 isopentenyl units), EC 2.5.1.87
   Farnesyl diphosphate + Isopentenyl diphosphate ⇌ diphosphate(3-) + Dehydrodolichol diphosphate  (intracellular)
   Genes: CLUG_02146

15. farnesyl-diphosphate:protein-cysteine farnesyltransferase, EC 2.5.1.58
   Farnesyl diphosphate + Protein-cysteine ⇌ diphosphate(3-) + S-Farnesyl protein  (intracellular)
   Genes: CLUG_03869 or CLUG_05520

16. CAAX protease, EC 3.4.22.-, 3.4.24.84
   H2O + S-Farnesyl protein ⇌ a peptide + Protein C-terminal S-farnesyl-L-cysteine  (intracellular)
   Genes: CLUG_00675 or CLUG_04855

17. S-Adenosyl-L-methionine:protein-C-terminal-S-farnesyl-L-cysteine O-methyltransferase, EC 2.1.1.100
   S-adenosyl-L-homocysteine + Protein C-terminal S-farnesyl-L-cysteine methyl ester ⇌ S-adenosyl-L-methionine + Protein C-terminal S-farnesyl-L-cysteine  (intracellular)
   Genes: CLUG_01580 or CLUG_01581

Genes: CLUG_05112, CLUG_02734, CLUG_05514, CLUG_04490, CLUG_04976, CLUG_03454, CLUG_05024, CLUG_02611, CLUG_05935, CLUG_02146, CLUG_04350, CLUG_03869, CLUG_05520, CLUG_00675, CLUG_04855, CLUG_01580, CLUG_01581